Glycerophospholipid metabolism in Lactobacillus hominis DSM 23910 = CRBIP 24.179

Class: Membrane lipid metabolism. Proteins placed by automatic annotation (unreviewed entries).

Member: glycerol-3-phosphate dehydrogenase [NAD(P)(+)] (EC 1.1.1.94); glycerol-3-phosphate dehydrogenase (NAD(+)) (EC 1.1.1.8). Genes: gpsA (BN55_08725, I7L7P0)
  sn-glycerol 3-phosphate + NAD(+) = dihydroxyacetone phosphate + NADH + H(+) [RHEA:11092]
  sn-glycerol 3-phosphate + NADP(+) = dihydroxyacetone phosphate + NADPH + H(+) [RHEA:11096]
